Glycine, serine, alanine, and threonine metabolism in Desulfotomaculum arcticum DSM 17038
Subsystem of EMBL GEMs Desulfotomaculum arcticum DSM 17038, a genome-scale metabolic model of Desulfotomaculum arcticum DSM 17038. It holds 3 reactions and 3 genes.
The model file names no subsystems; reactions are grouped by the subsystem or pathway that their identifiers have in BiGG, VMH, KEGG or MetaCyc, so a group may be only a fragment of its pathway.

1. HSDx, EC 1.1.1.3
   L-Homoserine + NAD+ <-> L-Aspartate 4-semialdehyde + H+ + NADH  (cytosol)
   Genes: WP_092467747.1

2. L-allo-Threonine Aldolase, EC 4.1.2.5
   L-Allo-threonine -> Acetaldehyde + Glycine  (cytosol)
   Genes: WP_092471569.1

3. Threonine aldolase, EC 4.1.2.5
   L-Threonine -> Acetaldehyde + Glycine  (cytosol)
   Genes: WP_092470749.1 or WP_092471569.1